Phenylalanine metabolism in Bifidobacterium angulatum GT102
Subsystem of AGORA2 Bifidobacterium angulatum GT102, a genome-scale metabolic model of Bifidobacterium angulatum GT102, version 2.01. It holds 10 reactions and 10 genes.

- D-Erythrose 4-phosphate + Water + Phosphoenolpyruvate -> 2-Dehydro-3-deoxy-D-arabino-heptonate 7-phosphate + hydrogenphosphate in the cytosol. 3-deoxy-D-arabino-heptulosonate 7-phosphate synthetase (EC 4.1.2.15), encoded by (Bifidobacterium_angulatum_GT102__.RAST.CDS.735 or Bifidobacterium_angulatum_GT102__.RAST.CDS.671) and unknown genes. MetaNetX MNXR1486.
- 2-Dehydro-3-deoxy-D-arabino-heptonate 7-phosphate -> 3-Dehydroquinate + hydrogenphosphate in the cytosol. 3-dehydroquinate synthase (EC 4.2.3.4), encoded by Bifidobacterium_angulatum_GT102__.RAST.CDS.1362. MetaNetX MNXR1594.
- 3-Dehydroquinate -> 3-Dehydroshikimate + Water in the cytosol. 3-dehydroquinate dehydratase, irreversible (EC 4.2.1.10), encoded by Bifidobacterium_angulatum_GT102__.RAST.CDS.1361. MetaNetX MNXR55233.
- 3-Dehydroshikimate + proton + Nicotinamide adenine dinucleotide phosphate - reduced <-> Nicotinamide adenine dinucleotide phosphate + Shikimate in the cytosol. shikimate dehydrogenase (EC 1.1.1.25), encoded by Bifidobacterium_angulatum_GT102__.RAST.CDS.1225. MetaNetX MNXR55917.
- ATP + Shikimate -> ADP + proton + Shikimate 5-phosphate in the cytosol. shikimate kinase (EC 2.7.1.71), encoded by Bifidobacterium_angulatum_GT102__.RAST.CDS.1362. MetaNetX MNXR4842.
- Phosphoenolpyruvate + Shikimate 5-phosphate <-> 5-O-(1-Carboxyvinyl)-3-phosphoshikimate + hydrogenphosphate in the cytosol. 3-phosphoshikimate 1-carboxyvinyltransferase (EC 2.5.1.19), encoded by Bifidobacterium_angulatum_GT102__.RAST.CDS.1496. MetaNetX MNXR4464.
- 5-O-(1-Carboxyvinyl)-3-phosphoshikimate -> chorismate + hydrogenphosphate in the cytosol. chorismate synthase (EC 4.2.3.5), encoded by Bifidobacterium_angulatum_GT102__.RAST.CDS.1363. MetaNetX MNXR1160.
- L-Arogenate + Oxaloacetate <-> L-aspartate + Prephenate in the cytosol. L-arogenate:2-oxoglutarate aminotransferase (EC 2.6.1.57), encoded by Bifidobacterium_angulatum_GT102__.RAST.CDS.221. MetaNetX MNXR8691.
- proton + Prephenate -> Carbon dioxide + Water + keto-phenylpyruvate in the cytosol. prephenate dehydratase (EC 4.2.1.51), encoded by Bifidobacterium_angulatum_GT102__.RAST.CDS.1061. MetaNetX MNXR4404.
- 2-Oxoglutarate + L-phenylalanine <-> L-glutamate + keto-phenylpyruvate in the cytosol. Phenylalanine Transaminase (EC 2.6.1.1, 2.6.1.42, 2.6.1.5, 2.6.1.57, 2.6.1.58, 2.6.1.9), encoded by Bifidobacterium_angulatum_GT102__.RAST.CDS.221 or (Bifidobacterium_angulatum_GT102__.RAST.CDS.961 and unknown gene). Rhea 25155; KEGG R00694; MetaNetX MNXR102631.